# Protein biosynthesis > translation initiation > mRNA loading > eIF-iso4F unwinding complex > component eIF-iso4G

Organism: Calamus simplicifolius
Source: MapMan bin assignment (PLAZA 5.0)

Genes assigned to this bin (6):
CALSI_Maker00023807, CALSI_Maker00034326, CALSI_Maker00005937, CALSI_Maker00045730, CALSI_Maker00008604, CALSI_Maker00004800

Identifier: 17.4.2.4.2
Parent bin: Protein biosynthesis > translation initiation > mRNA loading > eIF-iso4F unwinding complex
